Organism: Hirondellea gigas. Proteins placed by automatic annotation (unreviewed entries).

Sub-pathway: kynurenate from L-kynurenine
Step 1 of 2: cysteine-S-conjugate beta-lyase (EC 4.4.1.13). Genes: A0A2P2I135, A0A6A7FRC2
  an S-substituted L-cysteine + H2O = a thiol + pyruvate + NH4(+) [RHEA:18121]

Pathway: L-kynurenine degradation (amino-acid degradation) in Hirondellea gigas.
